Molybdopterin biosynthesis in Dyadobacter luteus

Class: Cofactor biosynthesis. Proteins placed by automatic annotation (unreviewed entries).

Member: molybdopterin molybdotransferase (EC 2.10.1.1). Genes: DSL64_09780 (A0A3D8YEB0)
  adenylyl-molybdopterin + molybdate = Mo-molybdopterin + AMP + H(+) [RHEA:35047]
Member: GTP 3',8-cyclase (EC 4.1.99.22). Genes: moaA (DSL64_09800, A0A3D8YGX8)
  GTP + AH2 + S-adenosyl-L-methionine = (8S)-3',8-cyclo-7,8-dihydroguanosine 5'-triphosphate + 5'-deoxyadenosine + L-methionine + A + H(+) [RHEA:49576]
Other members. Genes: DSL64_09795 (A0A3D8YE88)
